Organism: Aegilops tauschii
Source: MapMan bin assignment (PLAZA 5.0)

Genes assigned to this bin (1):
- AET2Gv20474300

MapMan bin: Amino acid metabolism > biosynthesis > aspartate family > aspartate-derived amino acids > isoleucine > threonine reactive imine intermediate deaminase (RidA)
Identifier: 4.1.2.2.8.1
Parent bin: Amino acid metabolism > biosynthesis > aspartate family > aspartate-derived amino acids > isoleucine
